A KEGG organism pathway
Organism: Lolium perenne (perennial ryegrass) (Eukaryotes > Plants > Monocots > Grass family)
Genes are placed on KEGG's reference pathway by orthology. The organism may not use every step.

Genes
  127323710: shaggy-related protein kinase kappa-like isoform X1 [K03083; EC 2.7.11.26]
  127306088: rac-like GTP-binding protein 3 [K04392]
  127308681: rac-like GTP-binding protein 6 [K04392]
  127327198: rac-like GTP-binding protein 2 isoform X1 [K04392]
  127342008: rac-like GTP-binding protein 1 [K04392]
  127345726: rac-like GTP-binding protein 5 [K04392]
  127317600: serine/threonine-protein kinase TOR [K07203; EC 2.7.11.1]

This pathway is Integrin signaling - Lolium perenne (perennial ryegrass).
KEGG pathway lper04518
